cerebellar atrophy, developmental delay, and seizures
Mus musculus, Rat Genome Database disease ontology annotations

An autosomal recessive intellectual developmental disorder characterized by cerebellar atrophy, seizures, and severe developmental delay, including the inability to walk and speech limited to a few words only, that has material basis in homozygous mutation in the KCNMA1 gene on chromosome 10q22.

Identifier: DOID:0070740
Synonyms: CADEDS
Parent terms: is a autosomal recessive intellectual developmental disorder; is a epilepsy; is a Developmental Disabilities; is a primary cerebellar degeneration
Evidence codes: ISO sequence orthology

Genes annotated directly (1):
- Kcnma1 (potassium large conductance calcium-activated channel, subfamily M, alpha member 1): ISO from OMIM; ISO from ClinVar PMID:25741868
